Transport, extracellular in Asaia astilbis JCM 15831
Subsystem of EMBL GEMs Asaia astilbis JCM 15831, a genome-scale metabolic model of Asaia astilbis JCM 15831. It holds 36 reactions and 11 genes.
The model file names no subsystems; reactions are grouped by the subsystem or pathway that their identifiers have in BiGG, VMH, KEGG or MetaCyc, so a group may be only a fragment of its pathway.

1. 4 aminobutyrate reversible transport in via proton symport
   4-Aminobutanoate [extracellular space] + H+ [extracellular space] ⇌ 4-Aminobutanoate [cytosol] + H+ [cytosol]
   Genes: WP_025824276.1

2. Acetaldehyde reversible transport
   Acetaldehyde [extracellular space] ⇌ Acetaldehyde [cytosol]
   Genes: none (spontaneous)

3. 2 oxoglutarate reversible transport via symport
   2-Oxoglutarate [extracellular space] + H+ [extracellular space] ⇌ 2-Oxoglutarate [cytosol] + H+ [cytosol]
   Genes: WP_035774026.1

4. L arganine reversible transport via proton symport
   L-Arginine [extracellular space] + H+ [extracellular space] → L-Arginine [cytosol] + H+ [cytosol]
   Genes: WP_025824678.1

5. Aspartate transport via proton symport (2 H)
   L-Aspartate [extracellular space] + 2 H+ [extracellular space] → L-Aspartate [cytosol] + 2 H+ [cytosol]
   Genes: WP_035773861.1

6. Benzoate transport (diffusion)
   Benzoate [extracellular space] ⇌ Benzoate [cytosol]
   Genes: none (spontaneous)

7. Choline transport via proton symport
   Choline [extracellular space] + H+ [extracellular space] ⇌ Choline [cytosol] + H+ [cytosol]

8. CO2 transporter via diffusion
   CO2 [extracellular space] ⇌ CO2 [cytosol]
   Genes: none (spontaneous)

9. Deoxyadenosine transport in via proton symport
   Deoxyadenosine [extracellular space] + H+ [extracellular space] → Deoxyadenosine [cytosol] + H+ [cytosol]
   Genes: WP_025823280.1

10. M-diaminopimelic acid ABC transport
   ATP [cytosol] + H2O [cytosol] + Meso-2,6-Diaminoheptanedioate [extracellular space] → Meso-2,6-Diaminoheptanedioate [cytosol] + ADP [cytosol] + H+ [cytosol] + Phosphate [cytosol]

11. Deoxycytidine transport in via proton symport
   Deoxycytidine [extracellular space] + H+ [extracellular space] → Deoxycytidine [cytosol] + H+ [cytosol]
   Genes: WP_025823280.1

12. D lactate transport via proton symport
   H+ [extracellular space] + D-Lactate [extracellular space] ⇌ H+ [cytosol] + D-Lactate [cytosol]

13. Deoxyuridine transport in via proton symport
   Deoxyuridine [extracellular space] + H+ [extracellular space] → Deoxyuridine [cytosol] + H+ [cytosol]
   Genes: WP_025823280.1

14. Ethanolamine transport via diffusion  extracellular
   Ethanolamine [extracellular space] ⇌ Ethanolamine [cytosol]

15. Fumarate transport via proton symport (2 H)
   Fumarate [extracellular space] + 2 H+ [extracellular space] → Fumarate [cytosol] + 2 H+ [cytosol]
   Genes: WP_035773861.1

16. D-glucose transport in via proton symport
   D-Glucose [extracellular space] + H+ [extracellular space] → D-Glucose [cytosol] + H+ [cytosol]
   Genes: WP_025823967.1

17. Glyceraldehyde facilitated diffusion
   D-Glyceraldehyde [extracellular space] ⇌ D-Glyceraldehyde [cytosol]

18. Glycolate transport via proton symport, reversible
   Glycolate [extracellular space] + H+ [extracellular space] ⇌ Glycolate [cytosol] + H+ [cytosol]

19. Guanosine transport in via proton symport
   Guanosine [extracellular space] + H+ [extracellular space] → Guanosine [cytosol] + H+ [cytosol]

20. Guanine reversible transport via proton symport
   Guanine [extracellular space] + H+ [extracellular space] → Guanine [cytosol] + H+ [cytosol]
   Genes: WP_035774621.1

21. H2O transport via diffusion
   H2O [extracellular space] ⇌ H2O [cytosol]
   Genes: none (spontaneous)

22. H2St
   Hydrogen sulfide [extracellular space] ⇌ Hydrogen sulfide [cytosol]
   Genes: none (spontaneous)

23. Hypoxanthine reversible transport via proton symport
   H+ [extracellular space] + Hypoxanthine [extracellular space] → H+ [cytosol] + Hypoxanthine [cytosol]
   Genes: WP_035774621.1

24. Lactose transport via proton symport
   H+ [extracellular space] + Lactose [extracellular space] ⇌ H+ [cytosol] + Lactose [cytosol]

25. L lactate reversible transport via proton symport
   H+ [extracellular space] + L-Lactate [extracellular space] ⇌ H+ [cytosol] + L-Lactate [cytosol]
   Genes: WP_025823797.1

26. Malate transport via proton symport (2 H)
   2 H+ [extracellular space] + L-Malate [extracellular space] → 2 H+ [cytosol] + L-Malate [cytosol]
   Genes: WP_035773861.1

27. Ammonia reversible transport
   Ammonium [extracellular space] ⇌ Ammonium [cytosol]
   Genes: none (spontaneous)

28. NO transport (diffusion)
   Nitric oxide [extracellular space] ⇌ Nitric oxide [cytosol]

29. O2 transport  diffusion
   O2 [extracellular space] ⇌ O2 [cytosol]
   Genes: none (spontaneous)

30. L proline reversible transport via proton symport
   H+ [extracellular space] + L-Proline [extracellular space] ⇌ H+ [cytosol] + L-Proline [cytosol]
   Genes: WP_025823782.1 or WP_025824027.1

31. Putrescine transport in via proton symport, reversible
   H+ [extracellular space] + Putrescine [extracellular space] → H+ [cytosol] + Putrescine [cytosol]

32. Pyruvate transport in via proton symport
   H+ [extracellular space] + Pyruvate [extracellular space] ⇌ H+ [cytosol] + Pyruvate [cytosol]
   Genes: WP_025823797.1

33. Spermidine transport out via proton antiport
   Spermidine [cytosol] + H+ [extracellular space] → H+ [cytosol] + Spermidine [extracellular space]

34. Succinate transport via proton symport (2 H)
   2 H+ [extracellular space] + Succinate [extracellular space] → 2 H+ [cytosol] + Succinate [cytosol]
   Genes: WP_035773861.1

35. Succinate transport via proton symport
   H+ [extracellular space] + Succinate [extracellular space] ⇌ H+ [cytosol] + Succinate [cytosol]
   Genes: WP_025821961.1

36. Uridine transport in via proton symport
   H+ [extracellular space] + Uridine [extracellular space] → H+ [cytosol] + Uridine [cytosol]
   Genes: WP_025823280.1

Genes: WP_025824276.1, WP_035774026.1, WP_025824678.1, WP_035773861.1, WP_025823280.1, WP_025823967.1, WP_035774621.1, WP_025823797.1, WP_025823782.1, WP_025824027.1, WP_025821961.1